A KEGG organism pathway
Organism: Aureispira anguillae (Prokaryotes > Bacteria > Bacteroidota > Aureispira)
The steps and any description are KEGG's general ones. This genome's genes are matched to them by orthology.
Only part of this genome's gene assignments is listed here.

[Genes]
- AsAng_0051560: preprotein translocase subunit SecA [K03070; EC 7.4.2.8]
- AsAng_0028400: signal recognition particle protein [K03106; EC 3.6.5.4]

The pathway described above: Bacterial secretion system - Aureispira anguillae
KEGG pathway aup03070
Class: Environmental Information Processing > Membrane transport
